Organism: Lacticaseibacillus paracasei ATCC 334. Proteins placed by automatic annotation (unreviewed entries).

Sub-pathway: 5,6,7,8-tetrahydrofolate from 7,8-dihydrofolate
Step 1 of 1: dihydrofolate reductase (EC 1.5.1.3). Genes: LSEI_1388 (Q039F6)
  (6S)-5,6,7,8-tetrahydrofolate + NADP(+) = 7,8-dihydrofolate + NADPH + H(+) [RHEA:15009]

Pathway: tetrahydrofolate biosynthesis (cofactor biosynthesis) in Lacticaseibacillus paracasei ATCC 334.
